Pyridoxal 5'-phosphate salvage in Fusarium oxysporum f. sp. raphani 54005

Class: Cofactor metabolism. Proteins placed by automatic annotation (unreviewed entries).

Other members. Genes: FOQG_04329 (X0CIA1), FOQG_10101 (X0CU83)
